Coccomyxa subellipsoidea C-169: enzymatic reactions outside pathways, EC 2.1

Source: CsubellipsoideaCyc

Reactions:
- salicylate + S-adenosyl-L-methionine => methylsalicylate + S-adenosyl-L-homocysteine (EC 2.1.1.274; RXN-6723)
   enzyme: S-adenosyl-L-methionine:salicylic acid carboxymethyltransferase, encoded by 66539; evidence: computational
- anthranilate + S-adenosyl-L-methionine => O-methyl anthranilate + S-adenosyl-L-homocysteine (EC 2.1.1.277; RXN-14453)
   enzyme: Anthranilate O-methyltransferase, encoded by 66539; evidence: computational
- a malonyl-[acp] + S-adenosyl-L-methionine => a malonyl-[acp] methyl ester + S-adenosyl-L-homocysteine (EC 2.1.1.197; RXN-11475)
   enzyme: malonyl-CoA methyltransferase, encoded by 54834, 65359; evidence: computational
- 2 S-adenosyl-L-methionine + uroporphyrinogen-III => 2 S-adenosyl-L-homocysteine + precorrin-2 + H+ (EC 2.1.1.107; RXN-13403)
   enzyme: uroporphyrinogen-III C-methyltransferase, encoded by 7432, 27543; evidence: computational
- a 2-[(3S)-3-amino-3-carboxypropyl]-L-histidine-[translation elongation factor 2] + 3 S-adenosyl-L-methionine => a diphthine-[translation elongation factor 2] + 3 S-adenosyl-L-homocysteine + 3 H+ (EC 2.1.1.98; RXN-14326)
   enzyme: diphthine synthase, encoded by 18056; evidence: computational
- trans-aconitate + S-adenosyl-L-methionine => (E)-2-(methoxycarbonylmethyl)butenedioate + S-adenosyl-L-homocysteine (EC 2.1.1.145; 2.1.1.145-RXN)
   enzyme: Trans-aconitate 3-methyltransferase, encoded by 28875; evidence: computational
- a 3-(all-trans-polyprenyl)benzene-1,2-diol + S-adenosyl-L-methionine => a 2-methoxy-6-(all-trans-polyprenyl)phenol + S-adenosyl-L-homocysteine + H+ (EC 2.1.1.222; RXN-12160)
   enzyme: 2-polyprenyl-6-hydroxyphenyl methylase, encoded by 37587, 18962; evidence: computational
- a 3,4-dihydroxy-5-all-trans-polyprenylbenzoate + S-adenosyl-L-methionine => a 3-methoxy-4-hydroxy-5-all-trans-polyprenylbenzoate + S-adenosyl-L-homocysteine + H+ (EC 2.1.1.114; RXN-11757)
   enzyme: Polyprenyldihydroxybenzoate methyltransferase, encoded by 37587, 18962; evidence: computational
- a 3-demethyubiquinol + S-adenosyl-L-methionine => a ubiquinol + S-adenosyl-L-homocysteine + H+ (EC 2.1.1.64; RXN-11758)
   enzyme: 3-demethylubiquinol 3-O-methyltransferase, encoded by 37587, 18962; evidence: computational
- 3,4-dihydroxy-5-all-trans-hexaprenylbenzoate + S-adenosyl-L-methionine => H+ + S-adenosyl-L-homocysteine + 3-methoxy-4-hydroxy-5-all-trans-hexaprenylbenzoate (EC 2.1.1.114; 2.1.1.114-RXN)
   enzyme: hexaprenyldihydroxybenzoate methyltransferase, encoded by 18962; evidence: computational
- a phosphatidyl-N-methylethanolamine + S-adenosyl-L-methionine => a phosphatidyl-N-dimethylethanolamine + H+ + S-adenosyl-L-homocysteine (EC 2.1.1.71; 2.1.1.71-RXN)
   enzyme: phosphatidyl-N-methylethanolamine N-methyltransferase, encoded by 63364; evidence: computational
- a phosphatidyl-N-dimethylethanolamine + S-adenosyl-L-methionine => a phosphatidylcholine + S-adenosyl-L-homocysteine + H+ (EC 2.1.1.71; RXN4FS-2)
   enzyme: phosphatidyl-N-dimethylethanolamine N-methyltransferase, encoded by 63364; evidence: computational
- demethyllactenocin + S-adenosyl-L-methionine => lactenocin + S-adenosyl-L-homocysteine + H+ (EC 2.1.1; RXN-15070)
   enzyme: demethyllactenocin O-methyltransferase, encoded by 31870; evidence: computational
- demethylmacrocin + S-adenosyl-L-methionine => H+ + S-adenosyl-L-homocysteine + macrocin (EC 2.1.1.102; DEMETHYLMACROCIN-O-METHYLTRANSFERASE-RXN)
   enzyme: demethylmacrocin O-methyltransferase, encoded by 31870; evidence: computational
- phenazine-1-carboxylate + S-adenosyl-L-methionine => 5-methylphenazine-1-carboxylate + S-adenosyl-L-homocysteine (EC 2.1.1.327; RXN-11897)
   enzyme: 5-methyl-phenazine-1-carboxylate N-methyltransferase, encoded by 67238; evidence: computational
- demethylmenaquinol-7 + S-adenosyl-L-methionine => menaquinol-7 + S-adenosyl-L-homocysteine + H+ (EC 2.1.1.163; RXN-9191)
   enzyme: S-adenosylmethionine:2-demethylmenaquinol-7 methyltransferase, encoded by 48266, 65151; evidence: computational
- a 2-methoxy-6-all-trans-polyprenyl-1,4-benzoquinol + S-adenosyl-L-methionine => a 6-methoxy-3-methyl-2-all-trans-polyprenyl-1,4-benzoquinol + S-adenosyl-L-homocysteine + H+ (EC 2.1.1.201; RXN-11754)
   enzyme: 2-methoxy-6-polyprenyl-1,4-benzoquinol methylase, encoded by 41267, 37805; evidence: computational
- 5-formimidoyltetrahydrofolate + L-glutamate <=> N-formimino-L-glutamate + a tetrahydrofolate (EC 2.1.2.5; GLUTAMATE-FORMIMINOTRANSFERASE-RXN)
   enzyme: glutamate formimidoyltransferase, encoded by 14777; evidence: computational
- a [release factor]-L-glutamine + S-adenosyl-L-methionine => a [release factor]-N5-methyl-L-glutamine + S-adenosyl-L-homocysteine + H+ (EC 2.1.1.297; RXN-14992)
   enzyme: protein-(glutamine-N5) methyltransferase, encoded by 35627; evidence: computational
- 3'-O-demethyl-staurosporine + S-adenosyl-L-methionine => staurosporine + S-adenosyl-L-homocysteine + H+ (EC 2.1.1.139; 2.1.1.139-RXN)
   enzyme: 3'-O-demethyl-staurosporine methyltransferase, encoded by 14126; evidence: computational
- S-adenosyl-L-methionine + aklanonate => S-adenosyl-L-homocysteine + methyl aklanonate (EC 2.1.1.288; RXN-14831)
   enzyme: aklanoate methyltransferase, encoded by 19016; evidence: computational
- N-acetyl-O-demethylpuromycin + S-adenosyl-L-methionine => H+ + N-acetylpuromycin + S-adenosyl-L-homocysteine (EC 2.1.1.38; RXN-9452)
   enzyme: N-acetyl-O-demethylpuromycin O-methyltransferase, encoded by 66185, 41231; evidence: computational
- a [phospholipid] olefinic fatty acid + S-adenosyl-L-methionine => a [phospholipid] fatty acid containing cyclopropane + S-adenosyl-L-homocysteine + H+ (EC 2.1.1.79; 2.1.1.79-RXN)
   enzyme: cyclopropane fatty acyl phospholipid synthase, encoded by 65805; evidence: computational
- N-dimethylethanolamine phosphate + S-adenosyl-L-methionine => H+ + phosphocholine + S-adenosyl-L-homocysteine (EC 2.1.1.103; RXN-5643)
   enzyme: S-adenosyl-L-methionine:N-dimethylethanolamine-phosphate N-methyltransferase, encoded by 19591; evidence: computational
- N-methylethanolamine phosphate + S-adenosyl-L-methionine => H+ + N-dimethylethanolamine phosphate + S-adenosyl-L-homocysteine (EC 2.1.1.103; RXN-5642)
   enzyme: N-methylphosphoethanolamine N-methyltransferase, encoded by 19591; evidence: computational
- O-phosphoethanolamine + S-adenosyl-L-methionine => H+ + S-adenosyl-L-homocysteine + N-methylethanolamine phosphate (EC 2.1.1.103; 2.1.1.103-RXN)
   enzyme: phosphoethanolamine N-methyltransferase, encoded by 19591; evidence: computational
- tetracenomycin D3 + S-adenosyl-L-methionine => tetracenomycin B3 + S-adenosyl-L-homocysteine (EC 2.1.1; RXN-15409)
   enzyme: tetracenomycin D3 3-O-methyltransferase, encoded by 63626, 67493; evidence: computational
- dUMP + a 5,10-methylenetetrahydrofolate + NADPH + H+ <=> dTMP + a tetrahydrofolate + NADP+ (EC 2.1.1.148; RXN-8850)
   enzyme: flavin-dependent thymidylate synthase, encoded by 54444; evidence: computational
- 2 S-adenosyl-L-methionine + dTDP-3-amino-3,4,6-trideoxy-α-D-glucopyranose => 2 S-adenosyl-L-homocysteine + dTDP-D-desosamine + 2 H+ (EC 2.1.1.234; RXN-12767)
   enzyme: dTDP-3-amino-3,4,6-trideoxy-α-D-glucopyranose N,N-dimethyltransferase, encoded by 6353; evidence: computational
- trans-caffeoyl-CoA + S-adenosyl-L-methionine => H+ + feruloyl-CoA + S-adenosyl-L-homocysteine (EC 2.1.1.104; CAFFEOYL-COA-O-METHYLTRANSFERASE-RXN)
   enzyme: caffeoyl-CoA 3-O-methyltransferase, encoded by 12692, 57963; evidence: computational
- S-adenosyl-L-methionine + 7,8,4'-trihydroxyflavone => H+ + S-adenosyl-L-homocysteine + 7,4'-dihydroxy, 8-methoxyflavone (EC 2.1.1; RXN-14658)
   enzyme: 7,8,4'-trihydroxyflavone methyltransferase, encoded by 18896; evidence: computational
- S-adenosyl-L-methionine + arsenite => methylarsonate + S-adenosyl-L-homocysteine + H+ (EC 2.1.1.137; 2.1.1.137-RXN)
   enzyme: S-adenosyl-L-methionine:arsenite As-methyltransferase, encoded by 64157; evidence: computational
- S-adenosyl-L-methionine + methylarsonite => 2 H+ + S-adenosyl-L-homocysteine + cacodylate (EC 2.1.1.137; 2.1.1.138-RXN)
   enzyme: S-adenosyl-L-methionine:methylarsonite As-methyltransferase, encoded by 64157; evidence: computational
- a [calmodulin] L-lysine + S-adenosyl-L-methionine => a [calmodulin] N6-methyl-L-lysine + S-adenosyl-L-homocysteine + 2 H+ (EC 2.1.1.60; 2.1.1.60-RXN)
   enzyme: Calmodulin-lysine N-methyltransferase, encoded by 38412, 53154, 62197, 64760; evidence: computational
- (S)-coclaurine + S-adenosyl-L-methionine => H+ + (S)-N-methylcoclaurine + S-adenosyl-L-homocysteine (EC 2.1.1.140; 2.1.1.140-RXN)
   enzyme: S-adenosyl-L-methionine: coclaurine N-methyltransferase, encoded by 25335; evidence: computational
- 12-demethyl-elloramycin + S-adenosyl-L-methionine => elloramycin + S-adenosyl-L-homocysteine + H+ (EC 2.1.1; RXN-15402)
   enzyme: ElmD, encoded by 67046, 64344, 65289; evidence: computational
- 8-demethyl-8-(2,3-O-dimethyl-α-L-rhamnosyl)-tetracenomycin C + S-adenosyl-L-methionine => 12-demethyl-elloramycin + S-adenosyl-L-homocysteine + H+ (EC 2.1.1.307; RXN-15403)
   enzyme: 8-demethyl-8-(2,3-dimethoxy-α-L-rhamnosyl)-tetracenomycin-C 4'-O-methyltransferase, encoded by 31881, 31882; evidence: computational
- an N6-L-threonylcarbamoyladenine37 in tRNA + S-adenosyl-L-methionine => an N6-methyl-threonylcarbamoyladenosine 37 in tRNA + S-adenosyl-L-homocysteine + H+ (EC 2.1.1; RXN0-7114)
   enzyme: tRNA m6t6A37 methyltransferase, encoded by 35707; evidence: computational
- a phosphatidylethanolamine + S-adenosyl-L-methionine => a phosphatidyl-N-methylethanolamine + S-adenosyl-L-homocysteine + H+ (EC 2.1.1.17; 2.1.1.17-RXN)
   enzyme: phosphatidylethanolamine N-methyltransferase, encoded by 64315; evidence: computational
- 8-demethyl-8-α-L-rhamnosyl-tetracenomycin C + S-adenosyl-L-methionine => 8-demethyl-8-(2-O-methyl-α-L-rhamnosyl)-tetracenomycin C + S-adenosyl-L-homocysteine + H+ (EC 2.1.1.305; RXN-15405)
   enzyme: 8-demethyl-8-α-L-rhamnosyl tetracenomycin-C 2'-O-methyltransferase, encoded by 64337; evidence: computational
- a 2-demethylmenaquinol + S-adenosyl-L-methionine => a menaquinol + S-adenosyl-L-homocysteine + H+ (EC 2.1.1.163; RXN-11046)
   enzyme: S-adenosylmethionine:2-demethylmenaquinol methyltransferase, encoded by 34965, 48266, 65360, 61662, 37805, 59433, 65151; evidence: computational
- squalene + 2 S-adenosyl-L-methionine => 3,22-dimethyl-1,2,23,24-tetradehydro-2,3,22,23-tetrahydrosqualene + 2 S-adenosyl-L-homocysteine + 2 H+ (EC 2.1.1.262; RXN-13752)
   enzyme: Squalene methyltransferase, encoded by 27964; evidence: computational
- 2-methoxy-6-all trans-octaprenyl-2-methoxy-1,4-benzoquinol + S-adenosyl-L-methionine => H+ + S-adenosyl-L-homocysteine + 6-methoxy-3-methyl-2-all-trans-octaprenyl-1,4-benzoquinol (EC 2.1.1.201; 2-OCTAPRENYL-METHOXY-BENZOQ-METH-RXN)
   enzyme: 2-octaprenyl-6-methoxy-1,4-benzoquinone methylase, encoded by 37805; evidence: computational
- demethylmenaquinol-8 + S-adenosyl-L-methionine => menaquinol-8 + H+ + S-adenosyl-L-homocysteine (EC 2.1.1.163; ADOMET-DMK-METHYLTRANSFER-RXN)
   enzyme: S-adenosylmethionine:2-demethylquinol-8 methyltransferase, encoded by 37805; evidence: computational
- S-adenosyl-L-methionine + a 7-hydroxyisoflavone => S-adenosyl-L-homocysteine + a 7-methoxyisoflavone + H+ (EC 2.1.1.150; RXN-6241)
   enzyme: Isoflavone 7-O-methyltransferase, encoded by 60654; evidence: computational
- S-adenosyl-L-methionine + δ-tocotrienol => S-adenosyl-L-homocysteine + β-tocotrienol + H+ (EC 2.1.1.95; RXN-14919)
   enzyme: δ-tocotrienol methyltransferase, encoded by 33371; evidence: computational
- daidzein + S-adenosyl-L-methionine => H+ + isoformononetin + S-adenosyl-L-homocysteine (EC 2.1.1.150; RXN-3481)
   enzyme: daidzein-7-O-methyltransferase, encoded by 60654; evidence: computational
- S-adenosyl-L-methionine + γ-tocotrienol => S-adenosyl-L-homocysteine + α-tocotrienol + H+ (EC 2.1.1.95; RXN-14918)
   enzyme: γ-tocotrienol methyltransferase, encoded by 33371; evidence: computational
- a thiol + S-adenosyl-L-methionine => S-adenosyl-L-homocysteine + a methyl thioether + H+ (EC 2.1.1.9; THIOL-S-METHYLTRANSFERASE-RXN)
   enzyme: thiol S-methyltransferase, encoded by 53147; evidence: computational
- S-adenosyl-L-methionine + 2-methyl-6-geranylgeranyl-1,4-benzoquinol => S-adenosyl-L-homocysteine + 2,3-dimethyl-6-geranylgeranyl-1,4-benzoquinol + H+ (EC 2.1.1.295; RXN-14917)
   enzyme: 2-methyl-6-geranylgeranyl-1,4-benzoquinol methyltransferase, encoded by 12124; evidence: computational
- guanidinoacetate + S-adenosyl-L-methionine => H+ + S-adenosyl-L-homocysteine + creatine (EC 2.1.1.2; GUANIDINOACETATE-N-METHYLTRANSFERASE-RXN)
   enzyme: guanidinoacetate N-methyltransferase, encoded by 32480; evidence: computational
